Organism: Phyllostachys edulis
Source: MapMan bin assignment (PLAZA 5.0)

Genes assigned to this bin (2):
- PH02Gene32489
- PH02Gene35752

MapMan bin: Protein biosynthesis > ribosome biogenesis > ribosome assembly > ribosomal protein arginine N-methyltransferase (PRMT3)
Identifier: 17.1.4.1
Parent bin: Protein biosynthesis > ribosome biogenesis > ribosome assembly
